Predicted complex ERCC5-SCO1
Organism: Homo sapiens
Complex Portal accession: CPX-15895

Components:
SCO1 (Cytochrome c oxidase assembly factor SCO1, UniProt O75880)
ERCC5 (DNA excision repair protein ERCC-5, UniProt P28715)

hu.MAP: huMAP3_04170.1
Evidence: machine learning method evidence used in automatic assertion (ECO:0008004)